A KEGG organism pathway
Organism: Streptomyces cyaneofuscatus (Prokaryotes > Bacteria > Actinomycetota > Streptomyces)
Genes are placed on KEGG's reference pathway by orthology. The organism may not use every step.

[Reactions]
  Cephalosporin C => Deacetylcephalosporin C. Cephalosporin C + H2O <=> Deacetylcephalosporin C + Acetate (R03062, EC 3.1.1.41). Catalysed by cephalosporin-C deacetylase: R2B67_11185.
  Cephalosporin C => (7R)-7-(5-Carboxy-5-oxopentanoyl)aminocephalosporinate. Cephalosporin C + H2O + Oxygen <=> (7R)-7-(5-Carboxy-5-oxopentanoyl)aminocephalosporinate + Ammonia + Hydrogen peroxide (R07400, EC 1.4.3.3). Catalysed by D-amino-acid oxidase: R2B67_03435.
  Penicillin => 6-Aminopenicillanate. Penicillin + H2O <=> Carboxylate + 6-Aminopenicillanate (R02170, EC 3.5.1.11). Catalysed by penicillin G amidase: R2B67_20980, R2B67_21430.
  Penicillin => Penicilloic acid. Penicillin + H2O <=> Penicilloic acid (R06363, EC 3.5.2.6). Catalysed by beta-lactamase class A: bla (R2B67_00540), R2B67_00550.

This pathway is Penicillin and cephalosporin biosynthesis - Streptomyces cyaneofuscatus.
KEGG pathway scye00311
Class: Metabolism > Biosynthesis of other secondary metabolites
